Organism: Candidatus Liberibacter americanus str. Sao Paulo. Proteins placed by automatic annotation (unreviewed entries).

Sub-pathway: malonyl-CoA from acetyl-CoA
Step 1 of 1: biotin carboxylase (EC 6.3.4.14). Genes: accC (lam_950, U6B987)
  N(6)-biotinyl-L-lysyl-[protein] + hydrogencarbonate + ATP = N(6)-carboxybiotinyl-L-lysyl-[protein] + ADP + phosphate + H(+) [RHEA:13501]
Step 1 of 1: acetyl-CoA carboxytransferase (EC 2.1.3.15). Genes: accD (lam_136, U6B3K0), accA (lam_1008, U6B8Z9)
  N(6)-carboxybiotinyl-L-lysyl-[protein] + acetyl-CoA = N(6)-biotinyl-L-lysyl-[protein] + malonyl-CoA [RHEA:54728]

Pathway: malonyl-CoA biosynthesis (lipid metabolism) in Candidatus Liberibacter americanus str. Sao Paulo.
